# Vitamin B6 metabolism - Anopheles funestus (African malaria mosquito)
KEGG pathway afun00750
Organism: Anopheles funestus (African malaria mosquito) (Eukaryotes > Animals > Insects > Diptera)
The steps and any description are KEGG's general ones. This genome's genes are matched to them by orthology.
Class: Metabolism > Metabolism of cofactors and vitamins

[Reactions]
* 2-Oxo-3-hydroxy-4-phosphobutanoate <=> O-Phospho-4-hydroxy-L-threonine. O-Phospho-4-hydroxy-L-threonine + 2-Oxoglutarate <=> 2-Oxo-3-hydroxy-4-phosphobutanoate + L-Glutamate (R05085, EC 2.6.1.52). Catalysed by phosphoserine aminotransferase: 125774613.
* Pyridoxine phosphate => Pyridoxal phosphate. Pyridoxine phosphate + Oxygen <=> Hydrogen peroxide + Pyridoxal phosphate (R00278, EC 1.4.3.5). Catalysed by pyridoxamine 5'-phosphate oxidase: 125764350.
* Pyridoxal => Pyridoxal phosphate. ATP + Pyridoxal <=> ADP + Pyridoxal phosphate (R00174, EC 2.7.1.35). Catalysed by pyridoxine kinase: 125770698.
* Pyridoxal phosphate => Pyridoxal. Pyridoxal phosphate + H2O <=> Pyridoxal + Orthophosphate (R00173, EC 3.1.3.74). Catalysed by pyridoxal phosphate phosphatase PHOSPHO2: 125761450.
* Pyridoxine <=> Pyridoxal. Pyridoxine + Oxygen <=> Pyridoxal + Hydrogen peroxide (R01711, EC 1.4.3.5). Catalysed by pyridoxamine 5'-phosphate oxidase: 125764350.
* Pyridoxine => Pyridoxine phosphate. ATP + Pyridoxine <=> ADP + Pyridoxine phosphate (R01909, EC 2.7.1.35). Catalysed by pyridoxine kinase: 125770698.
* Pyridoxine phosphate => Pyridoxine. Pyridoxine + Orthophosphate <=> Pyridoxine phosphate + H2O (R01911, EC 3.1.3.74). Catalysed by pyridoxal phosphate phosphatase PHOSPHO2: 125761450.
* Pyridoxamine phosphate => Pyridoxal phosphate. Pyridoxamine phosphate + H2O + Oxygen <=> Pyridoxal phosphate + Ammonia + Hydrogen peroxide (R00277, EC 1.4.3.5). Catalysed by pyridoxamine 5'-phosphate oxidase: 125764350.
* Pyridoxamine <=> Pyridoxal. Pyridoxamine + H2O + Oxygen <=> Pyridoxal + Ammonia + Hydrogen peroxide (R01710, EC 1.4.3.5). Catalysed by pyridoxamine 5'-phosphate oxidase: 125764350.
* Pyridoxamine => Pyridoxamine phosphate. ATP + Pyridoxamine <=> ADP + Pyridoxamine phosphate (R02493, EC 2.7.1.35). Catalysed by pyridoxine kinase: 125770698.
* Pyridoxamine phosphate => Pyridoxamine. Pyridoxamine + Orthophosphate <=> Pyridoxamine phosphate + H2O (R02494, EC 3.1.3.74). Catalysed by pyridoxal phosphate phosphatase PHOSPHO2: 125761450.
